Organism: Mus musculus (translated from human by orthology)
Evidence: text mining, prediction, high-throughput screens or automatic expansion of pathway diagrams; not curated as such by hand

Text-mined or predicted regulation:
1. Ahr induces transcription of [this gene product] [ExTRI; PMID 15820101]
2. Ctcf (Transcriptional repressor CTCF) represses transcription of [this gene product] [ORegAnno, PAZAR, DoRothEA confidence D; PMID 22951020]
3. Dnmt1 (DNA (cytosine-5)-methyltransferase 1) induces transcription of [this gene product] [ExTRI; PMID 15820101]
4. Hr induces transcription of [this gene product] [ExTRI; PMID 20026302]
5. Irf1 (Interferon regulatory factor 1) induces transcription of [this gene product] [ExTRI; PMID 1431317]
6. Irf2 (Interferon regulatory factor 2) induces transcription of [this gene product] [ExTRI; PMID 1431317]
7. Preb (Guanine nucleotide-exchange factor SEC12) induces transcription of [this gene product] [ExTRI; PMID 16752178]
8. Sp1 induces transcription of [this gene product] [ExTRI; PMID 1390623]
9. Transcription factors without a cited paper, each regulates transcription of [this gene product]: Ar, Cebpb, Rara [RegNetwork, TRED, DoRothEA confidence D]; Egr1, Gata3, Stat1, Tfap2c [PAZAR, DoRothEA confidence D]

Target: Ugt1a8
Identifier: D3Z748